Organism: Aspergillus versicolor CBS 583.65. Proteins placed by automatic annotation (unreviewed entries).

Sub-pathway: (S)-3-hydroxy-3-methylglutaryl-CoA from 3-isovaleryl-CoA
Step 2 of 3: methylcrotonoyl-CoA carboxylase (EC 6.4.1.4). Genes: ASPVEDRAFT_134386 (A0A1L9PP36)
  3-methylbut-2-enoyl-CoA + hydrogencarbonate + ATP = 3-methyl-(2E)-glutaconyl-CoA + ADP + phosphate + H(+) [RHEA:13589]

Not placed at a step:
Other members. Genes: ASPVEDRAFT_199479 (A0A1L9PWX7)

Pathway: L-leucine degradation (amino-acid degradation) in Aspergillus versicolor CBS 583.65.
